# Lysosome - Rhizobium binxianense
KEGG pathway rbin04142
Organism: Rhizobium binxianense (Prokaryotes > Bacteria > Alphaproteobacteria > Rhizobium)
The steps and any description are KEGG's general ones. This genome's genes are matched to them by orthology.
Class: Cellular Processes > Transport and catabolism

## Genes
PO860_17860: family 20 glycosylhydrolase [K12373; EC 3.2.1.52]
PO860_00690: glycoside hydrolase family 2 protein [K01192; EC 3.2.1.25]
PO860_10775: glycoside hydrolase family 2 protein [K01192; EC 3.2.1.25]
PO860_19575: glycoside hydrolase family 2 protein [K01192; EC 3.2.1.25]
